EMBL GEMs Paracoccus zeaxanthinifaciens ATCC 21588: Pentose phosphate pathway
Organism: Paracoccus zeaxanthinifaciens ATCC 21588
11 reactions and 9 genes.
The model file names no subsystems; reactions are grouped by the subsystem or pathway that their identifiers have in BiGG, VMH, KEGG or MetaCyc, so a group may be only a fragment of its pathway.

1. Beta-D-Glucose-6-phosphate NADP+ 1-oxoreductase, EC 1.1.1.49
   NADP+ + Beta D glucose 6 phosphate → 6-phospho-D-glucono-1,5-lactone + H+ + NADPH  (cytosol)
   Genes: WP_022708380.1

2. Glucose 6-phosphate dehydrogenase, EC 1.1.1.49
   D-Glucose 6-phosphate + NADP+ ⇌ 6-phospho-D-glucono-1,5-lactone + H+ + NADPH  (cytosol)
   Genes: WP_022708380.1

3. 6-phosphogluconolactonase, EC 3.1.1.31
   6-phospho-D-glucono-1,5-lactone + H2O → 6-Phospho-D-gluconate + H+  (cytosol)
   Genes: WP_022708381.1

4. 6-phosphogluconate dehydratase, EC 4.2.1.12
   6-Phospho-D-gluconate → 2-Dehydro-3-deoxy-D-gluconate 6-phosphate + H2O  (cytosol)
   Genes: WP_022708377.1

5. 2-dehydro-3-deoxy-phosphogluconate aldolase, EC 4.1.2.55
   2-Dehydro-3-deoxy-D-gluconate 6-phosphate → Glyceraldehyde 3-phosphate + Pyruvate  (cytosol)
   Genes: WP_022707536.1

6. Transaldolase, EC 2.2.1.2
   Glyceraldehyde 3-phosphate + Sedoheptulose 7-phosphate ⇌ D-Erythrose 4-phosphate + D-Fructose 6-phosphate  (cytosol)
   Genes: WP_028725463.1

7. Transketolase, EC 2.2.1.1
   D-Erythrose 4-phosphate + D-Xylulose 5-phosphate ⇌ D-Fructose 6-phosphate + Glyceraldehyde 3-phosphate  (cytosol)
   Genes: WP_022708389.1

8. Transketolase, EC 2.2.1.1
   Alpha-D-Ribose 5-phosphate + D-Xylulose 5-phosphate ⇌ Glyceraldehyde 3-phosphate + Sedoheptulose 7-phosphate  (cytosol)
   Genes: WP_022708389.1

9. Phosphogluconate dehydrogenase, EC 1.1.1.44
   6-Phospho-D-gluconate + NADP+ → CO2 + NADPH + D-Ribulose 5-phosphate  (cytosol)
   Genes: WP_022706446.1

10. Ribulose 5-phosphate 3-epimerase, EC 5.1.3.1
   D-Ribulose 5-phosphate ⇌ D-Xylulose 5-phosphate  (cytosol)
   Genes: WP_022707084.1

11. Ribose-5-phosphate isomerase, EC 5.3.1.6
   Alpha-D-Ribose 5-phosphate ⇌ D-Ribulose 5-phosphate  (cytosol)
   Genes: WP_022706430.1